# Thiamine metabolism - Sulfuriferula nivalis
KEGG pathway sniv00730
Organism: Sulfuriferula nivalis (Prokaryotes > Bacteria > Betaproteobacteria > Sulfuriferula)
The steps and any description are KEGG's general ones. This genome's genes are matched to them by orthology.
Only part of this genome's gene assignments is listed here.
Class: Metabolism > Metabolism of cofactors and vitamins

## Thiamine biosynthesis, archaea, AIR (+ NAD+) => TMP/TPP (module M00896, partly present)
1) Glycine + NAD+ => ADP-5-ethyl-4-methylthiazole-2-carboxylate. Reaction R12026.
2) ADP-5-ethyl-4-methylthiazole-2-carboxylate => 2-(2-Carboxy-4-methylthiazol-5-yl)ethyl phosphate. Reaction R10711.
3) New starting compound: Aminoimidazole ribotide => 4-Amino-2-methyl-5-(phosphooxymethyl)pyrimidine. Aminoimidazole ribotide + S-Adenosyl-L-methionine <=> 4-Amino-2-methyl-5-(phosphooxymethyl)pyrimidine + 5'-Deoxyadenosine + L-Methionine + Formate + CO (R03472, EC 4.1.99.17). Catalysed by phosphomethylpyrimidine synthase: thiC (SFSGTM_26300).
4) 4-Amino-2-methyl-5-(phosphooxymethyl)pyrimidine => 4-Amino-5-hydroxymethyl-2-methylpyrimidine diphosphate. Reaction R04509.
5) 4-Amino-5-hydroxymethyl-2-methylpyrimidine diphosphate + 2-(2-Carboxy-4-methylthiazol-5-yl)ethyl phosphate => Thiamin monophosphate. 4-Amino-5-hydroxymethyl-2-methylpyrimidine diphosphate + 2-(2-Carboxy-4-methylthiazol-5-yl)ethyl phosphate <=> Thiamin monophosphate + Diphosphate + CO2 (R10712, EC 2.5.1.3). Catalysed by thiamine-phosphate pyrophosphorylase: thiE (SFSGTM_26190).
6) Thiamin monophosphate => Thiamin diphosphate. ATP + Thiamin monophosphate <=> ADP + Thiamin diphosphate (R00617, EC 2.7.4.16). Catalysed by thiamine-monophosphate kinase: thiL (SFSGTM_07110).

## Further reactions
  1-Deoxy-D-xylulose 5-phosphate + Iminoglycine + Thiocarboxy-[sulfur-carrier protein] => 2-[(2R,5Z)-2-Carboxy-4-methylthiazol-5(2H)-ylidene]ethyl phosphate. 1-Deoxy-D-xylulose 5-phosphate + Iminoglycine + Thiocarboxy-[sulfur-carrier protein] <=> 2-[(2R,5Z)-2-Carboxy-4-methylthiazol-5(2H)-ylidene]ethyl phosphate + Sulfur-carrier protein + 2 H2O (R10247, EC 2.8.1.10). Catalysed by thiazole synthase: thiG (SFSGTM_02800).
  Thiamin monophosphate => Thiamine. Thiamin monophosphate + H2O <=> Thiamine + Orthophosphate (R02135, EC 3.1.3.100). Catalysed by ribosome biogenesis GTPase / thiamine phosphate phosphatase: rsgA (SFSGTM_06760).
  4-Amino-5-hydroxymethyl-2-methylpyrimidine diphosphate + 4-Methyl-5-(2-phosphooxyethyl)thiazole => Thiamin monophosphate. 4-Amino-5-hydroxymethyl-2-methylpyrimidine diphosphate + 4-Methyl-5-(2-phosphooxyethyl)thiazole <=> Diphosphate + Thiamin monophosphate (R03223, EC 2.5.1.3). Catalysed by thiamine-phosphate pyrophosphorylase: thiE.
  Thiamin diphosphate => Thiamin monophosphate. Thiamin diphosphate + H2O <=> Thiamin monophosphate + Orthophosphate (R00615, EC 3.6.1.-). Catalysed by ribosome biogenesis GTPase / thiamine phosphate phosphatase: rsgA.
  Thiamin diphosphate => Thiamin triphosphate. Thiamin diphosphate + ADP <=> Thiamin triphosphate + AMP (R11319, EC 2.7.4.3). Catalysed by adenylate kinase: adK (SFSGTM_19920).
  D-Glyceraldehyde 3-phosphate + Pyruvate => 1-Deoxy-D-xylulose 5-phosphate. Pyruvate + D-Glyceraldehyde 3-phosphate <=> 1-Deoxy-D-xylulose 5-phosphate + CO2 (R05636, EC 2.2.1.7). Catalysed by 1-deoxy-D-xylulose-5-phosphate synthase: dxs (SFSGTM_16330).
  [Enzyme]-cysteine + L-Cysteine => [Enzyme]-S-sulfanylcysteine. [Enzyme]-cysteine + L-Cysteine <=> [Enzyme]-S-sulfanylcysteine + L-Alanine (R07460, EC 2.8.1.7). Catalysed by cysteine desulfurase: SFSGTM_03740, iscS_1 (SFSGTM_04530), iscS_2 (SFSGTM_13340).
